MapMan bin: 18 > 5 > 1 > 3 > 1
Species: Solanum tuberosum
Database: MapMan bin assignment (Mercator4 v7, UniTato)
Identifier: 18.5.1.3.1
Parent bin: Protein modification > dephosphorylation > protein serine/threonine protein phosphatase activities > FCP aspartate-based protein phosphatase activities

Genes assigned to this bin (2):
- Soltu.DM.02G014290
- Soltu.DM.04G016640
